AGORA2 Bradyrhizobium japonicum USDA 110: genome-scale metabolic model of Bradyrhizobium japonicum USDA 110 (version 2.01)
AGORA2 reconstructs the metabolism of human-associated microbes: drafts from KBase/ModelSEED refined with the DEMETER pipeline (Heinken et al. 2023, PMID 36658342).

The model has 1635 reactions, 1421 metabolites and 1231 genes. Metabolites by compartment: cytosol 1143, extracellular space 139, periplasm 139.

Subsystems (reactions, genes):
- Transport, periplasmatic: 286, 0
- Glycerophospholipid metabolism: 163, 21
- Fatty acid synthesis: 156, 85
- Exchange/demand reaction: 153, 109
- Nucleotide interconversion: 55, 76
- Valine, leucine, and isoleucine metabolism: 46, 75
- Cell wall biosynthesis: 34, 24
- Glycolysis/gluconeogenesis: 30, 48
- Lipopolysaccharide biosynthesis: 30, 10
- Vitamin B12 metabolism: 28, 28
- Pentose phosphate pathway: 27, 36
- Reactions with no subsystem: 26, 28
- Arginine and proline metabolism: 25, 36
- Folate metabolism: 23, 18
- Citric acid cycle: 21, 26
- Glyoxylate and dicarboxylate metabolism: 21, 29
- Methionine and cysteine metabolism: 21, 33
- Phenylalanine metabolism: 20, 37
- Glycine, serine, alanine, and threonine metabolism: 19, 27
- Fructose and mannose metabolism: 19, 14
- Pyruvate metabolism: 18, 38
- Peptide metabolism: 18, 3
- Histidine metabolism: 18, 29
- Terpenoid backbone biosynthesis: 17, 9
- Ubiquinone and other terpenoid-quinone biosynthesis: 16, 13
- Starch and sucrose metabolism: 16, 10
- NAD metabolism: 15, 17
- Pyrimidine catabolism: 14, 12
- Nitrogen metabolism: 14, 10
- Vitamin B6 metabolism: 13, 16
- Pentose and glucuronate interconversions: 12, 12
- Alanine and aspartate metabolism: 12, 26
- Vitamin B2 metabolism: 12, 11
- Tyrosine metabolism: 11, 24
- Butanoate metabolism: 11, 33
- Tryptophan metabolism: 11, 24
- Aminosugar metabolism: 11, 22
- CoA synthesis: 11, 15
- Purine synthesis: 11, 12
- Thiamine metabolism: 11, 17
- Lysine metabolism: 9, 13
- Fatty acid oxidation: 9, 20
- Glutamate metabolism: 9, 14
- Pyrimidine synthesis: 9, 14
- Glutathione metabolism: 8, 11
- Propanoate metabolism: 8, 42
- Urea cycle: 8, 9
- Sulfur metabolism: 8, 15
- Heme synthesis: 8, 8
- Galactose metabolism: 8, 15
- Benzoate degradation: 7, 15
- Purine catabolism: 7, 12
- Biotin metabolism: 7, 10
- Ascorbate and aldarate metabolism: 5, 4
- Beta-alanine metabolism: 5, 10
- Unassigned: 5, 6
- Drug metabolism: 4, 3
- Naphthalene degradation: 4, 5
- Inositol phosphate metabolism: 4, 3
- Nucleotide salvage pathway: 3, 3
- Cholesterol metabolism: 3, 4
- Others: 3, 9
- ROS detoxification: 3, 7
- Polycyclic aromatic hydrocarbon degradation: 2, 3
- Aminobenzoate degradation: 2, 4
- Transport, extracellular: 2, 2
- Nucleotide sugar metabolism: 2, 0
- Tetrahydrobiopterin metabolism: 2, 2
- Carbon fixation pathways in prokaryotes: 1, 23
- tRNA Charging: 1, 1
- Miscellaneous: 1, 5
- Biosynthesis of siderophore group nonribosomal peptides: 1, 4
- Oxidative phosphorylation: 1, 2
- Carbon fixation in photosynthetic organisms: 1, 2